Pathway: Pantothenate and CoA biosynthesis - Celeribacter indicus
KEGG pathway cid00770
Organism: Celeribacter indicus (Prokaryotes > Bacteria > Alphaproteobacteria > Celeribacter)
Derived from the reference map by orthology, which does not show that the pathway is active here.
Class: Metabolism > Metabolism of cofactors and vitamins

[Coenzyme A biosynthesis, pantothenate => CoA (module M00120, complete in this genome)]
Step 1: Pantothenate => D-4'-Phosphopantothenate. ATP + Pantothenate <=> ADP + D-4'-Phosphopantothenate (R03018, EC 2.7.1.33). Catalysed by type III pantothenate kinase: P73_3427.
Step 2: D-4'-Phosphopantothenate => (R)-4'-Phosphopantothenoyl-L-cysteine. CTP + D-4'-Phosphopantothenate + L-Cysteine <=> CMP + Diphosphate + (R)-4'-Phosphopantothenoyl-L-cysteine (R04231, EC 6.3.2.5). Catalysed by phosphopantothenoylcysteine decarboxylase / phosphopantothenate---cysteine ligase: P73_3823.
Step 3: (R)-4'-Phosphopantothenoyl-L-cysteine => Pantetheine 4'-phosphate. (R)-4'-Phosphopantothenoyl-L-cysteine <=> Pantetheine 4'-phosphate + CO2 (R03269, EC 4.1.1.36). Catalysed by phosphopantothenoylcysteine decarboxylase / phosphopantothenate---cysteine ligase: P73_3823.
Step 4: Pantetheine 4'-phosphate <=> Dephospho-CoA. ATP + Pantetheine 4'-phosphate <=> Diphosphate + Dephospho-CoA (R03035, EC 2.7.7.3). Catalysed by pantetheine-phosphate adenylyltransferase: coaD (P73_1561).
Step 5: Dephospho-CoA => CoA. ATP + Dephospho-CoA <=> ADP + CoA (R00130, EC 2.7.1.24). Catalysed by dephospho-CoA kinase: coaE (P73_0205).

[Pyrimidine degradation, uracil => beta-alanine, thymine => 3-aminoisobutanoate (module M00046, complete in this genome)]
Step 1: Uracil <=> 5,6-Dihydrouracil. 5,6-Dihydrouracil + NAD+ <=> Uracil + NADH + H+ (R00977, EC 1.3.1.1). Catalysed by dihydropyrimidine dehydrogenase (NAD+) subunit PreT: P73_3030; dihydropyrimidine dehydrogenase (NAD+) subunit PreA: P73_3029.
Step 2: 5,6-Dihydrouracil => 3-Ureidopropionate. 5,6-Dihydrouracil + H2O <=> 3-Ureidopropionate (R02269, EC 3.5.2.2). Catalysed by dihydropyrimidinase: P73_2863, P73_3025, P73_4055.
Step 3: 3-Ureidopropionate => beta-Alanine. 3-Ureidopropionate + H2O <=> beta-Alanine + CO2 + Ammonia (R00905, EC 3.5.1.6). Catalysed by beta-ureidopropionase / N-carbamoyl-L-amino-acid hydrolase: P73_2850, P73_3026, P73_3941, P73_1388.
Step 4: New starting compound: Thymine => (R)-5,6-Dihydrothymine. (R)-5,6-Dihydrothymine + NAD+ <=> Thymine + NADH + H+ (R11026, EC 1.3.1.1). Catalysed by dihydropyrimidine dehydrogenase (NAD+) subunit PreT: P73_3030; dihydropyrimidine dehydrogenase (NAD+) subunit PreA: P73_3029.
Step 5: (R)-5,6-Dihydrothymine => (R)-3-Ureidoisobutyrate. (R)-5,6-Dihydrothymine + H2O <=> (R)-3-Ureidoisobutyrate (R03055, EC 3.5.2.2). Catalysed by dihydropyrimidinase: P73_2863, P73_3025, P73_4055.
Step 6: (R)-3-Ureidoisobutyrate => (R)-3-Amino-2-methylpropanoate. (R)-3-Ureidoisobutyrate + H2O <=> (R)-3-Amino-2-methylpropanoate + CO2 + Ammonia (R04666, EC 3.5.1.6). Catalysed by beta-ureidopropionase / N-carbamoyl-L-amino-acid hydrolase: P73_2850, P73_3026, P73_3941, P73_1388.

[Pantothenate biosynthesis, valine/L-aspartate => pantothenate (module M00119, partly present)]
Step 1: L-Valine <=> 3-Methyl-2-oxobutanoic acid. L-Valine + 2-Oxoglutarate <=> 3-Methyl-2-oxobutanoic acid + L-Glutamate (R01214, EC 2.6.1.42). Catalysed by branched-chain amino acid aminotransferase: P73_0296.
Step 2: 3-Methyl-2-oxobutanoic acid => 2-Dehydropantoate. 5,10-Methylenetetrahydrofolate + 3-Methyl-2-oxobutanoic acid + H2O <=> Tetrahydrofolate + 2-Dehydropantoate (R01226, EC 2.1.2.11). Catalysed by 3-methyl-2-oxobutanoate hydroxymethyltransferase: panB (P73_3814).
Step 3: 2-Dehydropantoate <=> (R)-Pantoate. Reaction R02472. No gene is listed for this step.
Step 4: New starting compound: L-Aspartate => beta-Alanine. Reaction R00489. No gene is listed for this step.
Step 5: (R)-Pantoate + beta-Alanine => Pantothenate. ATP + (R)-Pantoate + beta-Alanine <=> AMP + Diphosphate + Pantothenate (R02473, EC 6.3.2.1). Catalysed by pantoate--beta-alanine ligase: panC (P73_3813).

[Further reactions]
3-Aminopropanal => beta-Alanine. 3-Aminopropanal + NAD+ + H2O <=> beta-Alanine + NADH + H+ (R00904, EC 1.2.1.3). Catalysed by aldehyde dehydrogenase (NAD+): P73_0792, P73_2557, P73_4493, P73_4467.
Pantetheine 4'-phosphate <=> Dephospho-CoA. Dephospho-CoA + H2O <=> Pantetheine 4'-phosphate + AMP (R03036, EC 3.6.1.9). Catalysed by nucleoside triphosphate diphosphatase: mazG (P73_2490).
CoA + Apo-[acyl-carrier protein] => Acyl-carrier protein + Adenosine 3',5'-bisphosphate. CoA + Apo-[acyl-carrier protein] <=> Adenosine 3',5'-bisphosphate + Acyl-carrier protein (R01625, EC 2.7.8.7). Catalysed by holo-[acyl-carrier protein] synthase: acpS (P73_0606).
Pyruvate => (S)-2-Acetolactate. (S)-2-Acetolactate + CO2 <=> 2 Pyruvate (R00226, EC 2.2.1.6). Catalysed by acetolactate synthase I/II/III large subunit: P73_2062, P73_2067, P73_2953, P73_3742; acetolactate synthase I/III small subunit: ilvH (P73_2955).
(S)-2-Acetolactate => (R)-2,3-Dihydroxy-3-methylbutanoate. (R)-2,3-Dihydroxy-3-methylbutanoate + NADP+ <=> (S)-2-Acetolactate + NADPH + H+ (R04439, EC 1.1.1.86). Catalysed by ketol-acid reductoisomerase: P73_3470.
(R)-2,3-Dihydroxy-3-methylbutanoate => 3-Methyl-2-oxobutanoic acid. (R)-2,3-Dihydroxy-3-methylbutanoate <=> 3-Methyl-2-oxobutanoic acid + H2O (R04441, EC 4.2.1.9). Catalysed by dihydroxy-acid dehydratase: P73_0371.
Pantetheine => Pantetheine 4'-phosphate. ATP + Pantetheine <=> ADP + Pantetheine 4'-phosphate (R02971, EC 2.7.1.33). Catalysed by type III pantothenate kinase: P73_3427.
N-((R)-Pantothenoyl)-L-cysteine => (R)-4'-Phosphopantothenoyl-L-cysteine. ATP + N-((R)-Pantothenoyl)-L-cysteine <=> ADP + (R)-4'-Phosphopantothenoyl-L-cysteine (R04391, EC 2.7.1.33). Catalysed by type III pantothenate kinase: P73_3427.

[Modules complete in this genome]
Valine/isoleucine biosynthesis, pyruvate => valine / 2-oxobutanoate => isoleucine (M00019)
Pyrimidine degradation, uracil => beta-alanine, thymine => 3-aminoisobutanoate (M00046)
Coenzyme A biosynthesis, pantothenate => CoA (M00120)
